# RNA biosynthesis > transcriptional regulation > transcription factor (BZR)

Organism: Phyllostachys edulis
Source: MapMan bin assignment (PLAZA 5.0)

Genes assigned to this bin (12):
- PH02Gene20679
- PH02Gene10258
- PH02Gene45078
- PH02Gene50015
- PH02Gene14636
- PH02Gene42049
- PH02Gene32452
- PH02Gene48563
- PH02Gene31946
- PH02Gene23337
- PH02Gene13331
- PH02Gene17901

Identifier: 15.5.37
Parent bin: RNA biosynthesis > transcriptional regulation
